Threonine biosynthesis in Allobaculum mucilyticum 128

Genome GCF_022701195.1 (Erysipelotrichia); 2 of 3 orthologous groups present.

- ThrB, Homoserine kinase (COG0083; EC 2.7.1.39): KWG62_RS02315 (WP_230226247.1, 290 aa)
  L-homoserine + ATP = O-phospho-L-homoserine + ADP + H(+)
- ThrC, Threonine synthase (COG0498; EC 4.2.3.1): KWG62_RS02320 (WP_230226246.1, 489 aa)
  O-phospho-L-homoserine + H2O = L-threonine + phosphate
Not found in this genome: SrkA (COG2334)
